# Protein translocation > peroxisome > importomer translocation system > receptor monoubiquitination system

Organism: Arabidopsis thaliana
Source: MapMan bin assignment (Mercator4 X4, Ensembl Plants 39)

Protein translocation > peroxisome > importomer translocation system > receptor monoubiquitination system > Pex4 component (1):
- PEX4 (peroxin4)

Protein translocation > peroxisome > importomer translocation system > receptor monoubiquitination system > Pex12 component (1):
PEX12

Protein translocation > peroxisome > importomer translocation system > receptor monoubiquitination system > Pex22 component (1):
PEX22

Identifier: 23.4.1.3
Parent bin: Protein translocation > peroxisome > importomer translocation system
Child terms with annotated genes: Protein translocation > peroxisome > importomer translocation system > receptor monoubiquitination system > Pex4 component (1); Protein translocation > peroxisome > importomer translocation system > receptor monoubiquitination system > Pex12 component (1); Protein translocation > peroxisome > importomer translocation system > receptor monoubiquitination system > Pex22 component (1)
